Organism: Solanum tuberosum
Source: MapMan bin assignment (PLAZA 5.0)

Genes assigned to this bin (3):
- LOC102583143 (uncharacterized protein C119.09c-like)
- LOC102588736 (ORM1-like protein 3)
- LOC102595624 (ORM1-like protein 3)

MapMan bin: Lipid metabolism > sphingolipid biosynthesis > serine C-palmitoyltransferase regulator (ORM)
Identifier: 5.4.2
Parent bin: Lipid metabolism > sphingolipid biosynthesis
